# Protein biosynthesis > organelle machinery > plastidial ribosome > small ribosomal subunit proteome > component psRPS16

Organism: Arabidopsis thaliana
Source: MapMan bin assignment (PLAZA 5.0)

Genes assigned to this bin (1):
- rps16 (ribosomal protein S16)

Identifier: 17.7.2.2.16
Parent bin: Protein biosynthesis > organelle machinery > plastidial ribosome > small ribosomal subunit proteome
